Phospholipid metabolism in Microbacterium esteraromaticum

Class: Lipid metabolism. Proteins placed by automatic annotation (unreviewed entries).

Other members. Genes: FM104_07995 (A0A1R4JKW6)
